MapMan bin: Lipid metabolism > glycerolipid biosynthesis > phosphatidylcholine > choline homeostasis > phosphocholine phosphatase
Species: Miscanthus sinensis
Database: MapMan bin assignment (PLAZA 5.0)
Identifier: 5.2.5.5.1
Parent bin: Lipid metabolism > glycerolipid biosynthesis > phosphatidylcholine > choline homeostasis

Genes assigned to this bin (6):
Misin06G190000, Misin07G096600, Misin08G074800, Misin05G187600, Misin05G253500, Misin06G232900
